Carbohydrate metabolism > fermentation > acetic acid biosynthesis > aldehyde dehydrogenase (ALDH2B)
Fragaria vesca, MapMan bin assignment (PLAZA 5.0)

Identifier: 3.11.1.3
Parent bin: Carbohydrate metabolism > fermentation > acetic acid biosynthesis

Genes assigned to this bin (2):
- FvH4_4g34660
- FvH4_5g05130
